A KEGG organism pathway
Organism: Phytophthora sojae (Eukaryotes > Protists > Stramenopiles > Oomycetes)
Derived from the reference map by orthology, which does not show that the pathway is active here.

[Reactions]
(GlcA)2 (GlcNAc)2 (S)2 => (GlcA)2 (GlcNAc)1 (S)2. G13038 + H2O <=> G13039 + N-Acetyl-D-glucosamine (R07816, EC 3.2.1.50). Catalysed by alpha-N-acetylglucosaminidase: PHYSODRAFT_247428, PHYSODRAFT_495971.

Name of this pathway: Glycosaminoglycan degradation - Phytophthora sojae
KEGG pathway psoj00531
Class: Metabolism > Glycan biosynthesis and metabolism
